One subsystem of EMBL GEMs Plantibacter flavus 251, a genome-scale metabolic model of Plantibacter flavus 251: 21 reactions and 23 genes.
The model file names no subsystems; reactions are grouped by the subsystem or pathway that their identifiers have in BiGG, VMH, KEGG or MetaCyc, so a group may be only a fragment of its pathway.

1. Adenylosuccinate synthase, EC 6.3.4.4
   L-Aspartate + GTP + IMP → N6-(1,2-Dicarboxyethyl)-AMP + GDP + 2 H+ + Phosphate  (cytosol)
   Genes: WP_064295554.1

2. Adenylsuccinate lyase, EC 4.3.2.2
   N6-(1,2-Dicarboxyethyl)-AMP ⇌ AMP + Fumarate  (cytosol)
   Genes: WP_079003652.1

3. Adenylosuccinate lyase, EC 4.3.2.2
   (S)-2-[5-Amino-1-(5-phospho-D-ribosyl)imidazole-4-carboxamido]succinate ⇌ 5-Amino-1-(5-Phospho-D-ribosyl)imidazole-4-carboxamide + Fumarate  (cytosol)
   Genes: WP_079003652.1

4. Phosphoribosylaminoimidazolecarboxamide formyltransferase, EC 2.1.2.3
   10-Formyltetrahydrofolate + 5-Amino-1-(5-Phospho-D-ribosyl)imidazole-4-carboxamide ⇌ 5-Formamido-1-(5-phospho-D-ribosyl)imidazole-4-carboxamide + 5,6,7,8-Tetrahydrofolate  (cytosol)
   Genes: WP_071259458.1

5. IMP cyclohydrolase, EC 3.5.4.10
   H2O + IMP ⇌ 5-Formamido-1-(5-phospho-D-ribosyl)imidazole-4-carboxamide  (cytosol)
   Genes: WP_071259458.1

6. Phosphoribosylglycinamide formyltransferase, EC 2.1.2.2
   10-Formyltetrahydrofolate + N1-(5-Phospho-D-ribosyl)glycinamide ⇌ N2-Formyl-N1-(5-phospho-D-ribosyl)glycinamide + H+ + 5,6,7,8-Tetrahydrofolate  (cytosol)
   Genes: WP_064296651.1

7. Phosphoribosylformylglycinamidine synthase, EC 6.3.5.3
   ATP + N2-Formyl-N1-(5-phospho-D-ribosyl)glycinamide + L-Glutamine + H2O → ADP + 2-(Formamido)-N1-(5-phospho-D-ribosyl)acetamidine + L-Glutamate + H+ + Phosphate  (cytosol)
   Genes: WP_079001389.1 and WP_079001409.1

8. Phosphoribosylaminoimidazole synthase, EC 6.3.3.1
   ATP + 2-(Formamido)-N1-(5-phospho-D-ribosyl)acetamidine → ADP + 5-amino-1-(5-phospho-D-ribosyl)imidazole + 2 H+ + Phosphate  (cytosol)
   Genes: WP_071262413.1

9. Aspartate carbamoyltransferase, EC 2.1.3.2
   L-Aspartate + Carbamoyl phosphate → N-Carbamoyl-L-aspartate + H+ + Phosphate  (cytosol)
   Genes: WP_071260160.1

10. Dihydroorotase, EC 3.5.2.3
   (S)-Dihydroorotate + H2O ⇌ N-Carbamoyl-L-aspartate + H+  (cytosol)
   Genes: WP_079002504.1 or WP_079003782.1

11. CTP synthase (glutamine), EC 6.3.4.2
   ATP + L-Glutamine + H2O + UTP → ADP + CTP + L-Glutamate + 2 H+ + Phosphate  (cytosol)
   Genes: WP_079003949.1

12. Dihydoorotic acid dehydrogenase (quinone8)
   (S)-Dihydroorotate + Ubiquinone-8 → Orotate + Ubiquinol-8  (cytosol)
   Genes: WP_079002558.1

13. Orotate phosphoribosyltransferase, EC 2.4.2.10
   Orotidine 5'-phosphate + Diphosphate ⇌ Orotate + 5-Phospho-alpha-D-ribose 1-diphosphate  (cytosol)
   Genes: WP_064295540.1

14. Glutamine phosphoribosyldiphosphate amidotransferase, EC 2.4.2.14
   L-Glutamine + H2O + 5-Phospho-alpha-D-ribose 1-diphosphate → L-Glutamate + Diphosphate + 5-Phospho-beta-D-ribosylamine  (cytosol)
   Genes: WP_064294208.1 or WP_071262295.1

15. Phosphoribosylglycinamide synthase, EC 6.3.4.13
   ATP + Glycine + 5-Phospho-beta-D-ribosylamine ⇌ ADP + N1-(5-Phospho-D-ribosyl)glycinamide + H+ + Phosphate  (cytosol)
   Genes: WP_079001447.1

16. Dihydroorotic acid (menaquinone-8)
   (S)-Dihydroorotate + Menaquinone 8 → Menaquinol 8 + Orotate  (cytosol)
   Genes: WP_079002558.1

17. IMP dehydrogenase, EC 1.1.1.205
   H2O + IMP + NAD+ → H+ + NADH + Xanthosine 5'-phosphate  (cytosol)
   Genes: WP_064296664.1 or (WP_064296664.1 and WP_064296666.1 and WP_071262471.1)

18. GMP synthase, EC 6.3.5.2
   ATP + Ammonium + Xanthosine 5'-phosphate → AMP + GMP + 2 H+ + Diphosphate  (cytosol)
   Genes: WP_079001222.1

19. GMP synthase, EC 6.3.5.2
   ATP + L-Glutamine + H2O + Xanthosine 5'-phosphate → AMP + L-Glutamate + GMP + 2 H+ + Diphosphate  (cytosol)
   Genes: WP_079001222.1 or WP_079001735.1

20. Orotidine-5'-phosphate decarboxylase, EC 4.1.1.23
   H+ + Orotidine 5'-phosphate → CO2 + UMP  (cytosol)
   Genes: WP_079002508.1

21. Phosphoribosylaminoimidazolesuccinocarboxamide synthase, EC 6.3.2.6
   5-amino-1-(5-phospho-D-ribosyl)imidazole-4-carboxylate + L-Aspartate + ATP → (S)-2-[5-Amino-1-(5-phospho-D-ribosyl)imidazole-4-carboxamido]succinate + ADP + H+ + Phosphate  (cytosol)
   Genes: WP_079001435.1

Subsystem: Purine and Pyrimidine Biosynthesis